L-lysine biosynthesis via AAA pathway in Trichophyton rubrum CBS 118892

Class: Amino-acid biosynthesis. Proteins placed by automatic annotation (unreviewed entries).

Sub-pathway: L-alpha-aminoadipate from 2-oxoglutarate
Step 1 of 5: homocitrate synthase (EC 2.3.3.14). Genes: TERG_07127 (F2SX31)
  acetyl-CoA + 2-oxoglutarate + H2O = (2R)-homocitrate + CoA + H(+) [RHEA:12929]
Step 3 of 5: homoaconitate hydratase (EC 4.2.1.36). Genes: TERG_06569 (F2SVJ7)
  (2R,3S)-homoisocitrate = cis-homoaconitate + H2O [RHEA:15485]

Sub-pathway: L-lysine from L-alpha-aminoadipate (fungal route)
Step 1 of 3: L-aminoadipate-semialdehyde dehydrogenase (EC 1.2.1.31); L-2-aminoadipate reductase (EC 1.2.1.95). Genes: TERG_07187 (F2SX92)
  (S)-2-amino-6-oxohexanoate + NADP(+) + H2O = L-2-aminoadipate + NADPH + 2 H(+) [RHEA:12304]
  (S)-2-amino-6-oxohexanoate + AMP + diphosphate + NADP(+) = L-2-aminoadipate + NADPH + ATP + H(+) [RHEA:46936]
  (S)-2-amino-6-oxohexanoate + NAD(+) + H2O = L-2-aminoadipate + NADH + 2 H(+) [RHEA:12308]
Step 1 of 3: L-aminoadipate-semialdehyde dehydrogenase (EC 1.2.1.31); L-2-aminoadipate reductase (EC 1.2.1.95). Genes: TERG_07187 (A0A080WLL0)
  (S)-2-amino-6-oxohexanoate + NAD(+) + H2O = L-2-aminoadipate + NADH + 2 H(+) [RHEA:12308]
  (S)-2-amino-6-oxohexanoate + NADP(+) + H2O = L-2-aminoadipate + NADPH + 2 H(+) [RHEA:12304]
  (S)-2-amino-6-oxohexanoate + AMP + diphosphate + NADP(+) = L-2-aminoadipate + NADPH + ATP + H(+) [RHEA:46936]
Step 3 of 3: saccharopine dehydrogenase (NAD(+), L-lysine-forming) (EC 1.5.1.7). Genes: TERG_00576 (F2SC68)
  L-saccharopine + NAD(+) + H2O = L-lysine + 2-oxoglutarate + NADH + H(+) [RHEA:12440]
